A KEGG organism pathway
Organism: Lactobacillus xylocopicola (Prokaryotes > Bacteria > Bacilli > Lactobacillus)
The steps and any description are KEGG's general ones. This genome's genes are matched to them by orthology.

## Reactions
  Penicillin => 6-Aminopenicillanate. Penicillin + H2O <=> Carboxylate + 6-Aminopenicillanate (R02170, EC 3.5.1.11). Catalysed by penicillin V amidase: pacB (KIM322_04350).
  Penicillin => Penicilloic acid. Penicillin + H2O <=> Penicilloic acid (R06363, EC 3.5.2.6). Catalysed by beta-lactamase class A: KIM322_02660.

This pathway is Penicillin and cephalosporin biosynthesis - Lactobacillus xylocopicola.
KEGG pathway lxo00311
Class: Metabolism > Biosynthesis of other secondary metabolites

Penicillins (Penams) and cephalosporins (cephems) are beta-lactam antibiotics containing 6-aminopenicillanate (6-APA) and 7-aminocephalosporanate (7-ACA) nuclei, respectively. 6-APA and 7-ACA are key intermediates for a variety of semisynthetic penicillin and cephalosporin derivatives. Penicillins are produced only by fungi, while cephalosporins (including cephamycins) are produced by fungi and bacteria. Both antibiotics are synthesized from L-2-aminoadipate, L-cysteine and L-valine through a common pathway. It starts with the condensation of these three amino acids by the non-ribosomal peptide synthetase to form the tripeptide delta-(L-2-aminoadipyl)-L-cysteinyl-D-valine (ACV). The linear ACV tripeptide is then converted to bicyclic isopenicillin N by isopenicillin N synthase, in which the beta-lactam ring is formed. Isopenicillin N is the branch point of penicillin and cephalosporin pathways.
